superpathway of cytosolic glycolysis (plants), pyruvate dehydrogenase and TCA cycle

Organism: Oryza nivara
Source: OnivaraCyc enzyme list, placed on PMN pathways by enzyme name (computationally predicted pathway/genome database)

Identifier: PWY-5464
Pathway class: Generation of Precursor Metabolites and Energy
Sub-pathways: TCA cycle II (plants and fungi); glycolysis IV (plant cytosol); pyruvate decarboxylation to acetyl CoA
Linked pathways: β-D-fructofuranose 6-phosphate -> sucrose degradation III (sucrose invertase)
Expected taxonomic range: Viridiplantae
Evidence in the reference record: author statement, experimental
References: PMID 16798850

Summary (from the reference record of this pathway):
The glycolysis pathway represented here is also known as the 'Embden-Meyerhof-Parnas pathway'. First identified in yeast cells and mammalian tissue, it is now also seen as the 'central' metabolic pathway in plants, and can be found, if at least in part, in all organisms. Glycolysis has evolved as a catabolic anaerobic pathway that fulfills two essential functions: i) it oxidizes hexoses to generate ATP, reductants and pyruvate, and ii) it is an amphibolic pathway (pathway that involves both catabolism and anabolism) because it can reversibly produce hexoses from various low-molecular weight molecules. The ultimate purpose of the pathway is to convert carbon in its reduced form in storage carbohydrates (e.g. glycogen, starch and simpler carbohydrates such as sucrose, D-glucose and D-galactose). In plants, glycolysis is the predominant pathway fueling respiration (see TCA cycle) because, unlike animal mitochondria, plant mitochondria rarely respire fatty acids. In plants, this pathway occurs in two different subcellular locations: the cytosol and plastids, which are the sites of sucrose degradation III and starch degradation II, respectively. Whereas the plastidic glycolysis pathway (see glycolysis I) is identical to the conventional microbial glycolysis, the cytosolic pathway (i.e. this pathway) is slightly modified. These pathways can interact with one another though the action of highly selective transporters present in the inner plastid envelope. In chloroplasts in the dark, as well as in plastids of non-photosynthetic tissues, the primary function of glycolysis I is the degradation of starch to generate carbon skeletons, reductants and ATP for anabolic pathways such as that of fatty acid biosynthesis initiation I via acetyl-CoA biosynthesis (from pyruvate). In the cytosol, the same products are generated from the degradation of sucrose. The pathway starts with β-D-glucose-6-phosphate, which is made available from a variety of sources (in the plant plastids, it results from starch degradation II). The first committed step of glycolysis is the reversible conversion of β-D-glucose-6-phosphate into D-fructose-6-phosphate by an hexose phosphate isomerase, which changes the pyranose configuration of glucose into the furanose configuration of fructose. The second step is catalyzed by a phosphofructokinase in the presence of ATP; this step is irreversible (in the cytosol of plants, see sucrose degradation III, an alternative enzyme uses diphosphate instead of ATP). The third step is catalyzed by an aldolase which cleaves fructose-1,6-bisphosphate into interconvertable (they are keto-enol tautomers) two three-carbon fragments: D-glyceraldehyde-3-phosphate and dihydroxyacetone phosphate. The interconversion of these tautomers is facilitated by a triose phosphate isomerase. The following reaction, which adds one phosphate residue to D-glyceraldehyde-3-phosphate to form 1,3-bisphospho-D-glycerate, is freely reversible and requires NAD+ and phosphate. The next step releases one molecule of ATP during the conversion of 1,3-bisphospho-D-glycerate into 3-phospho-D-glycerate by a Mg2+-dependent glyceraldehyde-3-phosphate kinase. The next step requires little energy change and leads to the reversible transfer of a phosphate group from the 3- to the 2-hydroxyl group of glycerate, leading to the formation of 2-phospho-D-glycerate. The removal of a molecule of water by an enolase in the presence of Mg2+ converts 2-phospho-D-glycerate into phosphoenolpyruvate. The final step of glycolysis involves the ketolization of phosphoenolpyruvate to pyruvate by a pyruvate kinase, leading to the release of a molecule of ATP. In the cytosol, there are two alternative reactions to the plastidic pathway: EC 2.7.1.90 and EC 1.2.1.9. The former represents an alternative to EC 2.7.1.11; this reaction utilizes diphosphate rather than ATP to convert D-fructose-6-phosphate to fructose-1,6-bisphosphate. The plant cytosol lacks soluble inorganic alkaline pyrophosphatases (PPiases) and, consequently, contains higher concentrations of diphosphate (up to 0.3 mM ). It has been proposed that the utilization of pyrophosphate rather than that of ATP in glycolysis is favored under nutritional Pi deprivation or oxygen deficiency [PMID 15012287]. The latter reaction, EC 1.2.1.9, provides a bypass between D-glyceraldehyde-3-phosphate and 3-phospho-D-glycerate, which allows for their conversion without phosphorylation by a non-phosphorylating glyceraldehyde 3-P dehydrogenase [PMID 15012287, 16927206]. This reaction produces NADPH but not ATP. The overall process, which requires the initial investment of one molecule of ATP to produce fructose-1,6-bisphosphate, yields four molecules of ATP and two molecules of NADH for every molecule of hexose fed to the system. The fate of the final product of glycolysis, pyruvate, depends on the state of the oxygen supply and can be consumed, for example, by the TCA cycle via the formation acetyl-CoA in aerobic conditions, or degraded to ethanol or lactate under anaerobic conditions (see sucrose degradation to ethanol and lactate (anaerobic)).

Steps:
[glycolysis IV (plant cytosol)]
1. ATP + β-D-fructofuranose 6-phosphate => H+ + ADP + β-D-fructofuranose 1,6-bisphosphate (EC 2.7.1.11; 6PFRUCTPHOS-RXN)
   enzyme: 6-phosphofructokinase, encoded by ONIVA06G08400, ONIVA01G34570, ONIVA05G24010, ONIVA05G06760, ONIVA10G02690, ONIVA04G13730, ONIVA09G14610, ONIVA09G09900, ONIVA08G17240, ONIVA03G20160, ONIVA01G06730
2. β-D-fructofuranose 6-phosphate + diphosphate => H+ + phosphate + β-D-fructofuranose 1,6-bisphosphate (EC 2.7.1.90; 2.7.1.90-RXN)
   enzyme: diphosphate:fructose-6-phosphate 1-phosphotransferase, encoded by ONIVA06G15410, ONIVA06G10820, ONIVA04G29170, ONIVA09G04660, ONIVA02G32830
3. β-D-fructofuranose 1,6-bisphosphate <=> glycerone phosphate + D-glyceraldehyde 3-phosphate (EC 4.1.2.13; F16ALDOLASE-RXN)
   enzyme: fructose-bisphosphate aldolase, encoded by ONIVA01G01370, ONIVA05G16400, ONIVA11G04490, ONIVA10G03650, ONIVA09G00650, ONIVA01G46040, ONIVA08G01430, ONIVA06G24390
   follows step 1
4. glycerone phosphate <=> D-glyceraldehyde 3-phosphate (EC 5.3.1.1; TRIOSEPISOMERIZATION-RXN)
   enzyme: triose-phosphate isomerase, encoded by ONIVA01G03380, ONIVA10G04740, ONIVA09G18720, ONIVA09G07560
5. D-glyceraldehyde 3-phosphate + phosphate + NAD+ <=> H+ + 3-phospho-D-glyceroyl phosphate + NADH (EC 1.2.1.12; GAPOXNPHOSPHN-RXN)
   enzyme: glyceraldehyde-3-phosphate dehydrogenase, encoded by ONIVA02G25960, ONIVA01G30590, ONIVA02G05770, ONIVA04G14750, ONIVA04G13000, ONIVA03G43750, ONIVA03G01950
   follows step 3
6. 3-phospho-D-glyceroyl phosphate + ADP <=> 3-phospho-D-glycerate + ATP (EC 2.7.2.3; PHOSGLYPHOS-RXN)
   enzyme: phosphoglycerate kinase, encoded by ONIVA06G16120, ONIVA05G22200, ONIVA10G10630, ONIVA03G43600, ONIVA01G38830
7. D-glyceraldehyde 3-phosphate + NADP+ + H2O => 2 H+ + 3-phospho-D-glycerate + NADPH (EC 1.2.1.9; 1.2.1.9-RXN)
   enzyme: NADP-dependent glyceraldehyde-3-phosphate dehydrogenase, encoded by ONIVA08G17690
   follows step 4
8. 3-phospho-D-glycerate <=> 2-phospho-D-glycerate (EC 5.4.2.12; 3PGAREARR-RXN)
   enzyme: 2,3-bisphosphoglycerate-independent phosphoglycerate mutase, encoded by ONIVA02G25640, ONIVA01G24140, ONIVA03G17070, ONIVA01G40120, ONIVA02G36930
   follows step 6
9. 2-phospho-D-glycerate <=> phosphoenolpyruvate + H2O (EC 4.2.1.11; 2PGADEHYDRAT-RXN)
   enzyme: enolase, encoded by ONIVA06G02820, ONIVA09G07340, ONIVA03G23970, ONIVA03G12950, ONIVA03G11180
10. H+ + phosphoenolpyruvate + ADP => pyruvate + ATP (EC 2.7.1.40; PEPDEPHOS-RXN)
   enzyme: pyruvate kinase, encoded by ONIVA01G28600, ONIVA12G02420, ONIVA04G28190, ONIVA11G06750, ONIVA11G03510, ONIVA10G21770, ONIVA03G30310, ONIVA01G13540, ONIVA03G16750, ONIVA07G03910
[pyruvate decarboxylation to acetyl CoA]
11. coenzyme A + a [pyruvate dehydrogenase E2 protein] N6-S-acetyldihydrolipoyl-L-lysine => acetyl-CoA + a [pyruvate dehydrogenase E2 protein] N6-dihydrolipoyl-L-lysine (EC 2.3.1.12; RXN0-1133)
   enzyme: lipoate acetyltransferase, encoded by ONIVA06G18960, ONIVA06G00330, ONIVA02G00450, ONIVA09G16210, ONIVA09G09470, ONIVA01G50290, ONIVA08G16670, ONIVA08G06370
   follows step 13
12. a [pyruvate dehydrogenase E2 protein] N6-dihydrolipoyl-L-lysine + NAD+ => a [pyruvate dehydrogenase E2 protein] N6-lipoyl-L-lysine + NADH + H+ (EC 1.8.1.4; RXN0-1132)
   enzyme: dihydrolipoamide dehydrogenase, encoded by ONIVA06G10450, ONIVA05G04330, ONIVA05G04540, ONIVA01G16850
13. pyruvate + a [pyruvate dehydrogenase E2 protein] N6-lipoyl-L-lysine + H+ => a [pyruvate dehydrogenase E2 protein] N6-S-acetyldihydrolipoyl-L-lysine + CO2 (EC 1.2.4.1; RXN0-1134)
   enzyme: pyruvate:[dihydrolipoyllysine-residue acetyltransferase]-lipoyllysine 2-oxidoreductase, encoded by ONIVA02G29210, ONIVA06G10750, ONIVA06G05120, ONIVA12G17910, ONIVA09G17020, ONIVA08G24850, ONIVA04G00750
[TCA cycle II (plants and fungi)]
14. fumarate + H2O <=> (S)-malate (EC 4.2.1.2; FUMHYDR-RXN)
   enzyme: fumarase C, encoded by ONIVA03G17640
   follows step 22
15. (S)-malate + NAD+ <=> oxaloacetate + NADH + H+ (EC 1.1.1.37; MALATE-DEH-RXN)
   enzyme: malate dehydrogenase, encoded by ONIVA01G34870, ONIVA02G29500, ONIVA01G33570, ONIVA05G28700, ONIVA01G28010, ONIVA05G06210, ONIVA10G14580, ONIVA04G19170, ONIVA08G26800, ONIVA08G16880, ONIVA03G37330, ONIVA07G22970, ONIVA07G13630, ONIVA03G07560, ONIVA01G40930, ONIVA01G06540
16. acetyl-CoA + H2O + oxaloacetate => citrate + coenzyme A + H+ (EC 2.3.3.3, 2.3.3.16, 2.3.3.1; CITSYN-RXN)
   enzyme: citrate synthase, encoded by ONIVA02G10880, ONIVA02G08790, ONIVA11G15190, ONIVA02G38220
17. citrate <=> cis-aconitate + H2O (EC 4.2.1.3; ACONITATEDEHYDR-RXN)
   enzyme: aconitase, encoded by ONIVA06G13730, ONIVA04G26300, ONIVA09G12940, ONIVA08G05230, ONIVA03G02670
18. cis-aconitate + H2O <=> D-threo-isocitrate (EC 4.2.1.3; ACONITATEHYDR-RXN)
   enzyme: aconitase, encoded by ONIVA06G13730, ONIVA04G26300, ONIVA09G12940, ONIVA08G05230, ONIVA03G02670
19. NAD+ + D-threo-isocitrate => 2-oxoglutarate + NADH + CO2 (EC 1.1.1.286, 1.1.1.41; ISOCITRATE-DEHYDROGENASE-NAD+-RXN)
   enzyme: isocitrate dehydrogenase, encoded by ONIVA02G25370, ONIVA05G28600, ONIVA01G28280, ONIVA11G16990, ONIVA04G16560, ONIVA04G14270, ONIVA01G13480
20. 2-oxoglutarate + coenzyme A + NAD+ => succinyl-CoA + CO2 + NADH (EC 1.2.1.105; 2OXOGLUTARATEDEH-RXN)
   no enzyme is linked to this step in the database
21. succinyl-CoA + ADP + phosphate <=> succinate + coenzyme A + ATP (EC 6.2.1.5; SUCCCOASYN-RXN)
   enzyme: succinyl-CoA synthetase, encoded by ONIVA09G12630, ONIVA07G18240
22. an electron-transfer quinone + succinate [in] <=> an electron-transfer quinol + fumarate [in] (EC 1.3.5.1; RXN-14971; location: inner membrane (sensu Gram-negative Bacteria))
   enzyme: succinate dehydrogenase, encoded by ONIVA05G01020, ONIVA09G07080, ONIVA08G01380, ONIVA03G11930, ONIVA07G14800

Genes (120): ONIVA06G08400, ONIVA01G34570, ONIVA05G24010, ONIVA05G06760, ONIVA10G02690, ONIVA04G13730, ONIVA09G14610, ONIVA09G09900, ONIVA08G17240, ONIVA03G20160, ONIVA01G06730, ONIVA06G15410, ONIVA06G10820, ONIVA04G29170, ONIVA09G04660, ONIVA02G32830, ONIVA01G01370, ONIVA05G16400, ONIVA11G04490, ONIVA10G03650, ONIVA09G00650, ONIVA01G46040, ONIVA08G01430, ONIVA06G24390, ONIVA01G03380, ONIVA10G04740, ONIVA09G18720, ONIVA09G07560, ONIVA02G25960, ONIVA01G30590, ONIVA02G05770, ONIVA04G14750, ONIVA04G13000, ONIVA03G43750, ONIVA03G01950, ONIVA06G16120, ONIVA05G22200, ONIVA10G10630, ONIVA03G43600, ONIVA01G38830, ONIVA08G17690, ONIVA02G25640, ONIVA01G24140, ONIVA03G17070, ONIVA01G40120, ONIVA02G36930, ONIVA06G02820, ONIVA09G07340, ONIVA03G23970, ONIVA03G12950, ONIVA03G11180, ONIVA01G28600, ONIVA12G02420, ONIVA04G28190, ONIVA11G06750, ONIVA11G03510, ONIVA10G21770, ONIVA03G30310, ONIVA01G13540, ONIVA03G16750, ONIVA07G03910, ONIVA06G18960, ONIVA06G00330, ONIVA02G00450, ONIVA09G16210, ONIVA09G09470, ONIVA01G50290, ONIVA08G16670, ONIVA08G06370, ONIVA06G10450, ONIVA05G04330, ONIVA05G04540, ONIVA01G16850, ONIVA02G29210, ONIVA06G10750, ONIVA06G05120, ONIVA12G17910, ONIVA09G17020, ONIVA08G24850, ONIVA04G00750, ONIVA03G17640, ONIVA01G34870, ONIVA02G29500, ONIVA01G33570, ONIVA05G28700, ONIVA01G28010, ONIVA05G06210, ONIVA10G14580, ONIVA04G19170, ONIVA08G26800, ONIVA08G16880, ONIVA03G37330, ONIVA07G22970, ONIVA07G13630, ONIVA03G07560, ONIVA01G40930, ONIVA01G06540, ONIVA02G10880, ONIVA02G08790, ONIVA11G15190, ONIVA02G38220, ONIVA06G13730, ONIVA04G26300, ONIVA09G12940, ONIVA08G05230, ONIVA03G02670, ONIVA02G25370, ONIVA05G28600, ONIVA01G28280, ONIVA11G16990, ONIVA04G16560, ONIVA04G14270, ONIVA01G13480, ONIVA09G12630, ONIVA07G18240, ONIVA05G01020, ONIVA09G07080, ONIVA08G01380, ONIVA03G11930, ONIVA07G14800
